Organism: Mus musculus (translated from human by orthology)

Regulation collected from pathway and interaction resources:
- Signalling regulators without a cited paper, each activates [this gene product]: E2f1, Tfdp1, Tfdp2 [Wang]
- Foxp3 (Forkhead box protein P3) regulates transcription of [this gene product] [HTRIdb; PMID 20554955]

Target: Ces3a
Identifier: Q63880
Protein name: Carboxylesterase 3A